Solute transport > carrier-mediated transport > DMT superfamily > NST-TPT group > nucleotide sugar transporter (CSTLP)
Fragaria vesca, MapMan bin assignment (PLAZA 5.0)

Identifier: 24.2.1.1.7
Parent bin: Solute transport > carrier-mediated transport > DMT superfamily > NST-TPT group

Genes assigned to this bin (2):
- FvH4_5g03970
- FvH4_2g16930
